A KEGG organism pathway
Organism: Sediminispirochaeta smaragdinae (Prokaryotes > Bacteria > Spirochaetota > Sediminispirochaeta)
Projected from a reference pathway through KEGG orthologs, so not all of it need apply to this organism.

Reactions:
L-Glutamate <=> Ammonia + 2-Oxoglutarate. L-Glutamate + NADP+ + H2O <=> 2-Oxoglutarate + Ammonia + NADPH + H+ (R00248, EC 1.4.1.13, 1.4.1.4). Catalysed by glutamate dehydrogenase (NADP+): Spirs_3994; glutamate synthase (NADPH) large chain: Spirs_2327; glutamate synthase (NADPH) small chain: Spirs_1641, Spirs_2326.
L-Glutamine + 2-Oxoglutarate => L-Glutamate. 2 L-Glutamate + NADP+ <=> L-Glutamine + 2-Oxoglutarate + NADPH + H+ (R00114, EC 1.4.1.13). Catalysed by glutamate synthase (NADPH) large chain: Spirs_2327; glutamate synthase (NADPH) small chain: Spirs_1641, Spirs_2326.
L-Glutamate => L-Glutamine. ATP + L-Glutamate + Ammonia <=> ADP + Orthophosphate + L-Glutamine (R00253, EC 6.3.1.2). Catalysed by glutamine synthetase: Spirs_3911.
L-Glutamine => Ammonia + L-Glutamate. L-Glutamine + H2O <=> L-Glutamate + Ammonia (R00256, EC 6.3.5.5). Catalysed by carbamoyl-phosphate synthase large subunit: Spirs_3537; carbamoyl-phosphate synthase small subunit: Spirs_3538.
L-Glutamine => Carbamoyl phosphate. 2 ATP + L-Glutamine + HCO3- + H2O <=> 2 ADP + Orthophosphate + L-Glutamate + Carbamoyl phosphate (R00575, EC 6.3.5.5). Catalysed by carbamoyl-phosphate synthase large subunit: Spirs_3537; carbamoyl-phosphate synthase small subunit: Spirs_3538.
L-Glutamine => D-Glucosamine 6-phosphate. L-Glutamine + D-Fructose 6-phosphate <=> L-Glutamate + D-Glucosamine 6-phosphate (R00768, EC 2.6.1.16). Catalysed by glutamine---fructose-6-phosphate transaminase (isomerizing): Spirs_3563, Spirs_3713.
L-Glutamine => 5-Phosphoribosylamine. 5-Phosphoribosylamine + Diphosphate + L-Glutamate <=> L-Glutamine + 5-Phospho-alpha-D-ribose 1-diphosphate + H2O (R01072, EC 2.4.2.14). Catalysed by amidophosphoribosyltransferase: Spirs_3125.
L-Aspartate <=> Oxaloacetate. L-Aspartate + 2-Oxoglutarate <=> Oxaloacetate + L-Glutamate (R00355, EC 2.6.1.1). Catalysed by aspartate aminotransferase: Spirs_3996; aspartate aminotransferase: Spirs_0233.
L-Aspartate => L-Asparagine. ATP + L-Aspartate + Ammonia <=> AMP + Diphosphate + L-Asparagine (R00483, EC 6.3.1.1). Catalysed by aspartate--ammonia ligase: Spirs_1035.
L-Asparagine => L-Aspartate. L-Asparagine + H2O <=> L-Aspartate + Ammonia (R00485, EC 3.5.1.1). Catalysed by L-asparaginase: Spirs_0268.
L-Aspartate => Fumarate. L-Aspartate <=> Fumarate + Ammonia (R00490, EC 4.3.1.1). Catalysed by aspartate ammonia-lyase: Spirs_3416.
L-Aspartate <=> D-Aspartate (R00491, EC 5.1.1.13). Catalysed by aspartate racemase: Spirs_3232.
L-Aspartate <=> L-Asparagine. ATP + L-Aspartate + L-Glutamine + H2O <=> AMP + Diphosphate + L-Asparagine + L-Glutamate (R00578, EC 6.3.5.4). Catalysed by asparagine synthase (glutamine-hydrolysing): Spirs_2315.
L-Aspartate => N6-(1,2-Dicarboxyethyl)-AMP. GTP + IMP + L-Aspartate <=> GDP + Orthophosphate + N6-(1,2-Dicarboxyethyl)-AMP (R01135, EC 6.3.4.4). Catalysed by adenylosuccinate synthase: Spirs_2415.
N6-(1,2-Dicarboxyethyl)-AMP => Fumarate. N6-(1,2-Dicarboxyethyl)-AMP <=> Fumarate + AMP (R01083, EC 4.3.2.2). Catalysed by adenylosuccinate lyase: Spirs_2378.
L-Aspartate => N-Carbamoyl-L-aspartate. Carbamoyl phosphate + L-Aspartate <=> Orthophosphate + N-Carbamoyl-L-aspartate (R01397, EC 2.1.3.2). Catalysed by aspartate carbamoyltransferase: Spirs_1433.
L-Aspartate => N-(L-Arginino)succinate. ATP + L-Citrulline + L-Aspartate <=> AMP + Diphosphate + N-(L-Arginino)succinate (R01954, EC 6.3.4.5). Catalysed by argininosuccinate synthase: Spirs_3244.
N-(L-Arginino)succinate => Fumarate. N-(L-Arginino)succinate <=> Fumarate + L-Arginine (R01086, EC 4.3.2.1). Catalysed by argininosuccinate lyase: Spirs_3701.

The pathway described above: Alanine, aspartate and glutamate metabolism - Sediminispirochaeta smaragdinae
KEGG pathway ssm00250
Class: Metabolism > Amino acid metabolism
